L-lysine biosynthesis via DAP pathway in Edaphobacter modestus

Class: Amino-acid biosynthesis. Proteins placed by automatic annotation (unreviewed entries).

Sub-pathway: (S)-tetrahydrodipicolinate from L-aspartate
Step 1 of 4: aspartate kinase (EC 2.7.2.4). Genes: BDD14_4186 (A0A4Q7YZI4)
  L-aspartate + ATP = 4-phospho-L-aspartate + ADP [RHEA:23776]
Step 3 of 4: 4-hydroxy-tetrahydrodipicolinate synthase (EC 4.3.3.7). Genes: dapA (BDD14_4182, A0A4Q7YZ76)
  L-aspartate 4-semialdehyde + pyruvate = (2S,4S)-4-hydroxy-2,3,4,5-tetrahydrodipicolinate + H2O + H(+) [RHEA:34171]

Sub-pathway: DL-2,6-diaminopimelate from LL-2,6-diaminopimelate
Step 1 of 1: diaminopimelate epimerase (EC 5.1.1.7). Genes: dapF (BDD14_4275, A0A4Q7YZL8)
  (2S,6S)-2,6-diaminopimelate = meso-2,6-diaminopimelate [RHEA:15393]

Sub-pathway: L-lysine from DL-2,6-diaminopimelate
Step 1 of 1: diaminopimelate decarboxylase (EC 4.1.1.20). Genes: lysA (BDD14_0805, A0A4Q7YNT2)
  meso-2,6-diaminopimelate + H(+) = L-lysine + CO2 [RHEA:15101]

Not placed at a step:
Other members. Genes: BDD14_4187 (A0A4V2G4W5)
